Organism: Capsicum annuum
Source: MapMan bin assignment (PLAZA 5.0)

Genes assigned to this bin (2):
- CAN.G1487.1
- CAN.G941.28

MapMan bin: Coenzyme metabolism > tetrapyrrol biosynthesis > 5-aminolevulinic acid formation > glutamyl-tRNA reductase regulation > regulatory factor (FLU)
Identifier: 7.12.1.3.1
Parent bin: Coenzyme metabolism > tetrapyrrol biosynthesis > 5-aminolevulinic acid formation > glutamyl-tRNA reductase regulation
